# Aminoacyl-tRNA biosynthesis - Brochothrix campestris
KEGG pathway bcam00970
Organism: Brochothrix campestris (Prokaryotes > Bacteria > Bacilli > Brochothrix)
Genes are placed on KEGG's reference pathway by orthology. The organism may not use every step.
Only part of this genome's gene assignments is listed here.
Class: Genetic Information Processing > Translation

Reactions:
  L-Asparagine => L-Asparaginyl-tRNA(Asn). ATP + L-Asparagine + tRNA(Asn) <=> AMP + Diphosphate + L-Asparaginyl-tRNA(Asn) (R03648, EC 6.1.1.22). Catalysed by asparaginyl-tRNA synthetase: asnS (ACJYYY_07610).
  L-Asparaginyl-tRNA(Asn) => L-Aspartyl-tRNA(Asn). L-Asparaginyl-tRNA(Asn) + L-Glutamate + Orthophosphate + ADP <=> L-Aspartyl-tRNA(Asn) + L-Glutamine + ATP + H2O (R04212, EC 6.3.5.6). Catalysed by aspartyl-tRNA(Asn)/glutamyl-tRNA(Gln) amidotransferase subunit B: gatB (ACJYYY_09235).
  L-Glutamate => L-Glutamyl-tRNA(Gln). ATP + L-Glutamate + tRNA(Gln) <=> AMP + Diphosphate + L-Glutamyl-tRNA(Gln) (R03651, EC 6.1.1.24). Catalysed by nondiscriminating glutamyl-tRNA synthetase: gltX (ACJYYY_00420).
  Glutaminyl-tRNA => L-Glutamyl-tRNA(Gln). Glutaminyl-tRNA + L-Glutamate + Orthophosphate + ADP <=> L-Glutamyl-tRNA(Gln) + L-Glutamine + ATP + H2O (R03905, EC 6.3.5.7). Catalysed by aspartyl-tRNA(Asn)/glutamyl-tRNA(Gln) amidotransferase subunit B: gatB.
  L-Glutamate => L-Glutamyl-tRNA(Glu). tRNA(Glu) + L-Glutamate + ATP <=> L-Glutamyl-tRNA(Glu) + Diphosphate + AMP (R05578, EC 6.1.1.24). Catalysed by nondiscriminating glutamyl-tRNA synthetase: gltX.
